Organism: Candidatus Brocadia sapporoensis. Proteins placed by automatic annotation (unreviewed entries).

Sub-pathway: L-homoserine from L-aspartate
Step 1 of 3: aspartate kinase (EC 2.7.2.4). Genes: BIY37_01475 (A0A1V6M2Y5)
  L-aspartate + ATP = 4-phospho-L-aspartate + ADP [RHEA:23776]
Step 2 of 3: aspartate-semialdehyde dehydrogenase (EC 1.2.1.11). Genes: asd (BIY37_12830, A0A1V6LWS5)
  L-aspartate 4-semialdehyde + phosphate + NADP(+) = 4-phospho-L-aspartate + NADPH + H(+) [RHEA:24284]
Step 3 of 3: homoserine dehydrogenase (EC 1.1.1.3). Genes: BIY37_00685 (A0A1V6M3F8)
  L-homoserine + NADP(+) = L-aspartate 4-semialdehyde + NADPH + H(+) [RHEA:15761]

Pathway: L-methionine biosynthesis via de novo pathway (amino-acid biosynthesis) in Candidatus Brocadia sapporoensis.
